Protein biosynthesis > ribosome biogenesis
Olea europaea, MapMan bin assignment (PLAZA 5.0)

Identifier: 17.1
Parent bin: Protein biosynthesis
Child terms with annotated genes: Protein biosynthesis > ribosome biogenesis > rRNA biosynthesis (48); Protein biosynthesis > ribosome biogenesis > large ribosomal subunit (LSU) (243); Protein biosynthesis > ribosome biogenesis > small ribosomal subunit (SSU) (162); Protein biosynthesis > ribosome biogenesis > ribosome assembly (1)

Protein biosynthesis > ribosome biogenesis > rRNA biosynthesis (48):
Oeu014982.1, Oeu039501.1, Oeu037028.1, Oeu006429.1, Oeu001837.1, Oeu028073.1, Oeu031826.2, Oeu038311.1, Oeu019509.2, Oeu023478.1, Oeu038310.1, Oeu037381.1, Oeu017054.1, Oeu018008.1, Oeu041715.2, Oeu049600.1, Oeu035720.1, Oeu033774.1, Oeu011058.1, Oeu024024.1, Oeu004112.1, Oeu028417.1, Oeu004920.1, Oeu035726.1, Oeu039559.2,
Oeu048599.1, Oeu016123.1, Oeu008124.1, Oeu018841.2, Oeu054008.1, Oeu022376.1, Oeu013841.1, Oeu047314.3, Oeu013159.1, Oeu027908.2, Oeu038397.1, Oeu011677.2, Oeu006359.1, Oeu019344.1, Oeu059989.1, Oeu037383.1, Oeu056005.1, Oeu030553.1, Oeu024418.2, Oeu025511.1, Oeu059999.1, Oeu046802.1, Oeu004111.1

Protein biosynthesis > ribosome biogenesis > large ribosomal subunit (LSU) (243):
Oeu003687.2, Oeu055437.1, Oeu064656.1, Oeu028595.1, Oeu041490.2, Oeu058822.1, Oeu019869.1, Oeu024397.1, Oeu047969.1, Oeu001353.1, Oeu010351.1, Oeu040539.1, Oeu003649.1, Oeu063861.1, Oeu028168.1, Oeu049683.1, Oeu014244.3, Oeu005023.1, Oeu055225.1, Oeu017383.1, Oeu005349.1, Oeu005018.3, Oeu028550.1, Oeu039213.1, Oeu022212.1,
Oeu061024.1, Oeu031155.1, Oeu003685.1, Oeu012737.1, Oeu035243.1, Oeu040342.1, Oeu022368.1, Oeu018922.1, Oeu036015.1, Oeu006732.1, Oeu018570.1, Oeu039656.1, Oeu058919.3, Oeu021480.1, Oeu064534.1, Oeu002392.1, Oeu002375.1, Oeu001824.1, Oeu042953.1, Oeu002185.2, Oeu046719.1, Oeu038992.1, Oeu034851.1, Oeu004101.1, Oeu048318.2,
Oeu028392.1, Oeu060527.1, Oeu010006.1, Oeu037983.1, Oeu048622.3, Oeu032101.1, Oeu026186.1, Oeu059908.1, Oeu042443.1, Oeu063744.1, Oeu013317.1, Oeu035546.1, Oeu000974.1, Oeu015707.1, Oeu001556.2, Oeu050697.1, Oeu027977.1, Oeu063394.1, Oeu043740.2, Oeu039418.1, Oeu005478.2, Oeu017745.1, Oeu046671.2, Oeu055440.1, Oeu058903.1,
Oeu014578.2, Oeu015951.1, Oeu018734.1, Oeu014509.1, Oeu005440.1, Oeu045779.1, Oeu007065.1, Oeu027832.1, Oeu033503.1, Oeu047647.1, Oeu007069.1, Oeu006663.1, Oeu055386.1, Oeu028432.1, Oeu006729.1, Oeu064621.1, Oeu049196.1, Oeu058274.1, Oeu008341.1, Oeu044701.1, Oeu055414.1, Oeu017263.1, Oeu027988.1, Oeu051473.1, Oeu034309.1,
Oeu011458.1, Oeu027749.1, Oeu051991.1, Oeu030918.2, Oeu063947.1, Oeu001943.1, Oeu018423.1, Oeu061041.3, Oeu032105.1, Oeu018053.1, Oeu040282.1, Oeu050725.1, Oeu042664.1, Oeu058313.1, Oeu048766.1, Oeu033402.1, Oeu046682.2, Oeu006579.1, Oeu057844.1, Oeu034279.1, Oeu045226.1, Oeu002582.1, Oeu026182.1, Oeu019681.1, Oeu060950.1,
Oeu059975.1, Oeu035438.1, Oeu055119.1, Oeu019920.1, Oeu061058.1, Oeu008111.1, Oeu053518.1, Oeu005421.1, Oeu034441.1, Oeu012024.2, Oeu023270.1, Oeu046197.1, Oeu058229.1, Oeu015429.1, Oeu019922.1, Oeu004985.1, Oeu027035.1, Oeu037490.1, Oeu018221.1, Oeu056129.3, Oeu000383.1, Oeu055874.1, Oeu039454.1, Oeu044876.2, Oeu054111.1,
Oeu021655.1, Oeu045906.1, Oeu039379.1, Oeu039944.3, Oeu029650.1, Oeu010867.1, Oeu038750.2, Oeu030356.2, Oeu015632.1, Oeu017667.4, Oeu014413.1, Oeu031252.2, Oeu019965.1, Oeu061765.1, Oeu035146.1, Oeu044830.1, Oeu003861.1, Oeu000195.1, Oeu046384.1, Oeu011463.1, Oeu036981.1, Oeu012425.1, Oeu013577.1, Oeu062732.1, Oeu045064.1,
Oeu029601.1, Oeu060124.1, Oeu039676.1, Oeu049805.1, Oeu026055.1, Oeu035244.1, Oeu023234.1, Oeu058227.1, Oeu029330.1, Oeu060262.1, Oeu017746.1, Oeu055207.1, Oeu060082.1, Oeu053390.1, Oeu015976.2, Oeu027322.1, Oeu043307.2, Oeu019015.1, Oeu049654.1, Oeu045393.1, Oeu047555.1, Oeu031483.1, Oeu015408.1, Oeu029106.1, Oeu052816.1,
Oeu044703.1, Oeu023355.1, Oeu038114.2, Oeu014954.1, Oeu036514.1, Oeu051478.1, Oeu017362.1, Oeu025445.1, Oeu056303.1, Oeu041362.1, Oeu061651.1, Oeu025828.1, Oeu012681.1, Oeu005594.1, Oeu045923.1, Oeu016731.1, Oeu061059.1, Oeu043337.1, Oeu048929.1, Oeu037537.3, Oeu051609.1, Oeu057584.1, Oeu054880.1, Oeu019958.1, Oeu061473.1,
Oeu022684.1, Oeu025213.1, Oeu026272.1, Oeu044958.1, Oeu040743.1, Oeu059399.1, Oeu028900.1, Oeu002521.1, Oeu058266.1, Oeu045766.1, Oeu023485.1, Oeu034147.1, Oeu035552.1, Oeu064694.1, Oeu009880.1, Oeu040383.1, Oeu028294.1, Oeu056272.1

Protein biosynthesis > ribosome biogenesis > small ribosomal subunit (SSU) (162):
Oeu000538.1, Oeu000551.1, Oeu000864.1, Oeu001771.1, Oeu001801.1, Oeu002165.1, Oeu002440.1, Oeu002579.1, Oeu003729.1, Oeu003765.1, Oeu005500.1, Oeu005664.1, Oeu005790.1, Oeu005909.2, Oeu005976.1, Oeu006537.1, Oeu007058.1, Oeu007298.1, Oeu008430.1, Oeu008790.1, Oeu008869.1, Oeu010191.1, Oeu010245.1, Oeu010382.1, Oeu010761.1,
Oeu010894.1, Oeu010915.1, Oeu011377.2, Oeu012409.1, Oeu012568.1, Oeu013624.1, Oeu013725.1, Oeu013904.1, Oeu014279.1, Oeu014436.1, Oeu015417.1, Oeu015565.1, Oeu016404.1, Oeu017108.1, Oeu017201.1, Oeu017404.1, Oeu017508.1, Oeu017688.1, Oeu017705.2, Oeu018172.1, Oeu019000.3, Oeu019179.1, Oeu019620.1, Oeu020249.1, Oeu020263.1,
Oeu020744.1, Oeu020911.1, Oeu021368.1, Oeu021467.1, Oeu021718.1, Oeu023227.1, Oeu023228.1, Oeu023712.1, Oeu025667.1, Oeu025734.3, Oeu025736.1, Oeu026775.1, Oeu026845.1, Oeu027297.1, Oeu027337.1, Oeu027399.3, Oeu027830.1, Oeu027831.1, Oeu027871.1, Oeu028074.1, Oeu028075.1, Oeu028103.1, Oeu028138.2, Oeu028177.1, Oeu028178.2,
Oeu028301.2, Oeu029542.1, Oeu030391.1, Oeu030450.1, Oeu030788.1, Oeu031797.1, Oeu031815.1, Oeu032743.1, Oeu033352.3, Oeu033365.1, Oeu033412.2, Oeu033984.1, Oeu034549.1, Oeu034902.1, Oeu035140.1, Oeu035279.1, Oeu035349.1, Oeu036929.3, Oeu036976.1, Oeu037230.1, Oeu037461.1, Oeu037462.1, Oeu037920.1, Oeu038086.1, Oeu038783.2,
Oeu038947.1, Oeu039208.2, Oeu040335.1, Oeu041676.1, Oeu041718.1, Oeu041719.1, Oeu041990.1, Oeu041993.1, Oeu042814.1, Oeu043360.1, Oeu043479.1, Oeu044215.1, Oeu044303.1, Oeu044408.1, Oeu044449.2, Oeu044748.1, Oeu045664.1, Oeu045826.1, Oeu046733.1, Oeu046991.1, Oeu047906.1, Oeu048129.1, Oeu048426.1, Oeu048683.1, Oeu049285.1,
Oeu049525.1, Oeu050709.1, Oeu051050.1, Oeu051771.1, Oeu052121.2, Oeu052287.2, Oeu052810.1, Oeu053086.3, Oeu054319.1, Oeu055601.1, Oeu056451.1, Oeu056529.1, Oeu056582.1, Oeu057078.1, Oeu057080.2, Oeu057340.1, Oeu058242.1, Oeu058434.1, Oeu058558.1, Oeu058723.1, Oeu058963.1, Oeu059357.1, Oeu059360.1, Oeu059364.1, Oeu060127.1,
Oeu060729.1, Oeu060859.1, Oeu061218.1, Oeu061379.1, Oeu061664.1, Oeu062202.1, Oeu062205.1, Oeu062244.1, Oeu062267.1, Oeu062520.1, Oeu063767.1, Oeu064399.1

Protein biosynthesis > ribosome biogenesis > ribosome assembly (1):
- Oeu013078.1
